Glycerolipid metabolism - Zygosaccharomyces rouxii
KEGG pathway zro00561
Organism: Zygosaccharomyces rouxii (Eukaryotes > Fungi > Ascomycetes > Saccharomycetes)
Projected from a reference pathway through KEGG orthologs, so not all of it need apply to this organism.
Class: Metabolism > Lipid metabolism

Acylglycerol degradation (module M00098, complete in this genome):
1) Triacylglycerol => 1,2-Diacyl-sn-glycerol. Triacylglycerol + H2O <=> 1,2-Diacyl-sn-glycerol + Fatty acid (R02250, EC 3.1.1.3). Catalysed by triacylglycerol lipase: ZYRO0F16236g; TAG lipase / steryl ester hydrolase / phospholipase A2 / LPA acyltransferase: ZYRO0G14520g; TAG lipase / lysophosphatidylethanolamine acyltransferase: ZYRO0C01166g; lipase ATG15: ZYRO0D08338g.
2) 1,2-Diacyl-sn-glycerol => 1-Acylglycerol. 1,2-Diacyl-sn-glycerol + H2O <=> 1-Acylglycerol + Fatty acid (R02687, EC 3.1.1.3). Catalysed by triacylglycerol lipase: ZYRO0F16236g; TAG lipase / steryl ester hydrolase / phospholipase A2 / LPA acyltransferase: ZYRO0G14520g; TAG lipase / lysophosphatidylethanolamine acyltransferase: ZYRO0C01166g; lipase ATG15: ZYRO0D08338g.
3) 1-Acylglycerol => Glycerol. 1-Acylglycerol + H2O <=> Glycerol + Fatty acid (R01351, EC 3.1.1.23). Catalysed by acylglycerol lipase: ZYRO0G03696g.

Triacylglycerol biosynthesis (module M00089, partly present):
1) sn-Glycerol 3-phosphate => 1-Acyl-sn-glycerol 3-phosphate. sn-Glycerol 3-phosphate + Acyl-CoA <=> 1-Acyl-sn-glycerol 3-phosphate + CoA (R00851, EC 2.3.1.15). Catalysed by glycerol-3-phosphate O-acyltransferase / dihydroxyacetone phosphate acyltransferase: ZYRO0B15708g, ZYRO0G09834g.
2) 1-Acyl-sn-glycerol 3-phosphate => Phosphatidate. Phosphatidate + CoA <=> 1-Acyl-sn-glycerol 3-phosphate + Acyl-CoA (R02241, EC 2.3.1.51). Catalysed by lysophosphatidate acyltransferase: ZYRO0B07326g; lysophospholipid acyltransferase: ZYRO0D14212g; TAG lipase / steryl ester hydrolase / phospholipase A2 / LPA acyltransferase: ZYRO0G14520g; 1-acylglycerol-3-phosphate O-acyltransferase: ZYRO0B04334g.
3) Phosphatidate => 1,2-Diacyl-sn-glycerol. Phosphatidate + H2O <=> 1,2-Diacyl-sn-glycerol + Orthophosphate (R02239, EC 3.1.3.4). Catalysed by phosphatidate phosphatase LPIN: ZYRO0A07370g; diacylglycerol diphosphate phosphatase / phosphatidate phosphatase: ZYRO0F17270g, ZYRO0G16610g.
4) 1,2-Diacyl-sn-glycerol => Triacylglycerol. Reaction R02251. No gene is listed for this step.

Further reactions:
sn-Glycerol 3-phosphate => Glycerol. sn-Glycerol 3-phosphate + H2O <=> Glycerol + Orthophosphate (R00841, EC 3.1.3.21). Catalysed by glycerol-1-phosphatase: ZYRO0C08184g.
Glycerol => sn-Glycerol 3-phosphate. ATP + Glycerol <=> ADP + sn-Glycerol 3-phosphate (R00847, EC 2.7.1.30). Catalysed by glycerol kinase: ZYRO0G07700g.
1-Acylglycerol => 1,2-Diacyl-sn-glycerol. Acyl-CoA + 1-Acylglycerol <=> CoA + 1,2-Diacyl-sn-glycerol (R03755, EC 2.3.1.22). Catalysed by 2-acylglycerol O-acyltransferase 2: ZYRO0F07348g.
1,2-Diacyl-sn-glycerol => Triacylglycerol. Phospholipid + 1,2-Diacyl-sn-glycerol <=> Lysophospholipid + Triacylglycerol (R05333, EC 2.3.1.158). Catalysed by phospholipid:diacylglycerol acyltransferase: ZYRO0C05478g.
1-Acylglycerol => 1,2-Diacyl-sn-glycerol. 2,3-Dehydroacyl-CoA + 1-Acylglycerol <=> CoA + 1,2-Diacyl-sn-glycerol (R03756, EC 2.3.1.22). Catalysed by 2-acylglycerol O-acyltransferase 2: ZYRO0F07348g.
Glycerone => Glycerone phosphate. ATP + Glycerone <=> ADP + Glycerone phosphate (R01011, EC 2.7.1.29). Catalysed by triose/dihydroxyacetone kinase / FAD-AMP lyase (cyclizing): ZYRO0B14432g.
D-Glyceraldehyde <=> D-Glycerate. D-Glyceraldehyde + NAD+ + H2O <=> D-Glycerate + NADH + H+ (R01752, EC 1.2.1.3). Catalysed by aldehyde dehydrogenase (NAD+): ZYRO0A07216g, ZYRO0A07238g, ZYRO0C00484g, ZYRO0C08646g.
D-Glycerate => 3-Phospho-D-glycerate. ATP + D-Glycerate <=> ADP + 3-Phospho-D-glycerate (R01514, EC 2.7.1.31). Catalysed by D-glycerate 3-kinase: ZYRO0G11506g.
Glycerol <=> Glycerone. Glycerol + NADP+ <=> Glycerone + NADPH + H+ (R01039, EC 1.1.1.156). Catalysed by glycerol 2-dehydrogenase (NADP+): ZYRO0F10032g.
Glycerol <=> D-Glyceraldehyde. Glycerol + NADP+ <=> D-Glyceraldehyde + NADPH + H+ (R01041, EC 1.1.1.2). Catalysed by alcohol dehydrogenase (NADP+): ZYRO0G10318g.

Modules complete in this genome:
Acylglycerol degradation (M00098)
